Thymidylate biosynthesis in Candidatus Methylomirabilis oxyfera

Genome GCA_000091165.1 (Other_Bacteria); 3 of 7 orthologous groups present.

- Dcd, dCTP deaminase (COG0717; EC 3.5.4.13): DAMO_1182 (CBE68242.1, 184 aa)
  dCTP + H2O + H(+) = dUTP + NH4(+)
- ThyX, Thymidylate synthase, FAD-dependent (COG1351; EC 2.1.1.148): DAMO_1621 (CBE68681.1, 260 aa)
  dUMP + (6R)-5,10-methylene-5,6,7,8-tetrahydrofolate + NADPH + H(+) = dTMP + (6S)-5,6,7,8-tetrahydrofolate + NADP(+)
- Tmk, Thymidylate kinase (COG0125; EC 2.7.4.9): DAMO_1156 (CBE68216.1, 243 aa)
  dTMP + ATP = dTDP + ADP
Not found in this genome: NrdD (COG1328), Dut (COG0756), Dut2 (COG4508), ThyA (COG0207)
